Urea cycle in Sulfolobus solfataricus P2
Subsystem of AGORA2 Sulfolobus solfataricus P2, a genome-scale metabolic model of Sulfolobus solfataricus P2, version 2.01. It holds 5 reactions and 4 genes.

1. Acetylornithine deacetylase, reversible, EC 3.5.1.14, 3.5.1.16
   N(2)-acetyl-L-ornithine + H2O ⇌ Acetate + Ornithine  (cytosol)
   Genes: 273057.1.139.peg

2. ornithine carbamoyltransferase, EC 2.1.3.3
   Carbamoyl phosphate + Ornithine ⇌ L-citrulline + H+ + phosphate  (cytosol)
   Genes: 273057.1.792_21.peg

3. N-acetyl-g-glutamyl-phosphate reductase, EC 1.2.1.38
   2-acetamido-5-oxopentanoate + NADP+ + phosphate ⇌ N-acetyl-L-gamma-glutamyl phosphate(3-) + H+ + NADPH  (cytosol)
   Genes: 273057.1.135.peg

4. L-Glutamate 5-Semialdehyde Dehydratase (Spontaneous)
   L-Glutamate 5-semialdehyde → 1-Pyrroline-5-carboxylate + H2O + H+  (cytosol)

5. Spermidine Synthase, EC 2.5.1.16
   S-Adenosylmethioninamine + Putrescine → 5-Methylthioadenosine + H+ + Spermidine  (cytosol)
   Genes: g.637.peg.2554